Benzoate degradation - Bacillus velezensis YAU B9601-Y2
KEGG pathway bqy00362
Organism: Bacillus velezensis YAU B9601-Y2 (Prokaryotes > Bacteria > Bacilli > Bacillus)
Genes are placed on KEGG's reference pathway by orthology. The organism may not use every step.
Class: Metabolism > Xenobiotics biodegradation and metabolism

Reactions:
  Catechol => 2-Hydroxymuconate semialdehyde. Catechol + Oxygen <=> 2-Hydroxymuconate semialdehyde (R00816, EC 1.13.11.2). Catalysed by catechol 2,3-dioxygenase: yfiE (MUS_0847).
  2-Hydroxymuconate <=> gamma-Oxalocrotonate (R03966, EC 5.3.2.6). Catalysed by 4-oxalocrotonate tautomerase: ywhB (MUS_4125).
  3-Oxoadipyl-CoA => Succinyl-CoA + Acetyl-CoA. Succinyl-CoA + Acetyl-CoA <=> CoA + 3-Oxoadipyl-CoA (R00829, EC 2.3.1.16). Catalysed by acetyl-CoA acyltransferase: yusK (MUS_3586).
  3-Hydroxypimeloyl-CoA => 3-Oxopimeloyl-CoA. 3-Hydroxypimeloyl-CoA + NAD+ <=> 3-Oxopimeloyl-CoA + NADH + H+ (R05305, EC 1.1.1.35). Catalysed by 3-hydroxyacyl-CoA dehydrogenase: yusL (MUS_3587).
  3-Oxopimeloyl-CoA => Glutaryl-CoA. 3-Oxopimeloyl-CoA + CoA <=> Glutaryl-CoA + Acetyl-CoA (R05586, EC 2.3.1.16). Catalysed by acetyl-CoA acyltransferase: yusK.
  Crotonoyl-CoA => (S)-3-Hydroxybutanoyl-CoA. (S)-3-Hydroxybutanoyl-CoA <=> Crotonoyl-CoA + H2O (R03026, EC 4.2.1.17). Catalysed by enoyl-CoA hydratase: ysiB (MUS_3127).
  (S)-3-Hydroxybutanoyl-CoA => Acetoacetyl-CoA. (S)-3-Hydroxybutanoyl-CoA + NADP+ <=> Acetoacetyl-CoA + NADPH + H+ (R01976, EC 1.1.1.157). Catalysed by 3-hydroxybutyryl-CoA dehydrogenase: mmgB (MUS_2706).
  Acetoacetyl-CoA => Acetyl-CoA. 2 Acetyl-CoA <=> CoA + Acetoacetyl-CoA (R00238, EC 2.3.1.16, 2.3.1.9). Catalysed by acetyl-CoA C-acetyltransferase: yhfS (MUS_1086), mmgA (MUS_2707); acetyl-CoA acyltransferase: yusK.
  3-Sulfocatechol => 2-Hydroxymuconate. 3-Sulfocatechol + Oxygen + H2O <=> 2-Hydroxymuconate + Sulfite (R07795, EC 1.13.11.2). Catalysed by catechol 2,3-dioxygenase: yfiE.

Compounds on the reference map, across all species:
Pyruvate; Acetyl-CoA; Oxaloacetate; Acetaldehyde; Catechol; Succinyl-CoA; Phenol; 4-Hydroxybenzoate; Benzoate; 2,3-Dihydroxybenzoate; 3,4-Dihydroxybenzoate; Acetoacetyl-CoA; Benzoyl-CoA; Glutaryl-CoA; Hydroquinone; 3-Hydroxybenzoate; 2-Hydroxy-2,4-pentadienoate; 2,5-Dihydroxybenzoate; 2-Hydroxymuconate semialdehyde; 3-Oxoadipate; Crotonoyl-CoA; Pimeloyl-CoA; (S)-3-Hydroxybutanoyl-CoA; 3-Carboxy-cis,cis-muconate; 2-Carboxy-2,5-dihydro-5-oxofuran-2-acetate; Benzene; Resorcinol; 2-Maleylacetate; 3-Oxoadipyl-CoA; Glutaconyl-1-CoA; cis,cis-Muconate; 2-Hydroxymuconate; 4-Methoxybenzoate; Benzene-1,2,4-triol; 4-Hydroxybenzoyl-CoA; gamma-Oxalocrotonate; 2-Oxo-2,3-dihydrofuran-5-acetate; 4-Hydroxy-2-oxopentanoate; 2-Pyrone-4,6-dicarboxylate; 3-Hydroxy-cis,cis-muconate; 4-Oxocyclohexanecarboxylate; cis-1,2-Dihydrobenzene-1,2-diol; 4-Carboxy-4-hydroxy-2-oxoadipate; (1E,3E)-4-Hydroxybuta-1,3-diene-1,2,4-tricarboxylate; trans-4-Hydroxycyclohexanecarboxylate; (1E)-4-Oxobut-1-ene-1,2,4-tricarboxylate; 3-Carboxy-2-hydroxymuconate semialdehyde; 4-Carboxy-2-hydroxymuconate semialdehyde; 3-Carboxy-2,5-dihydro-5-oxofuran-2-acetate; 2-Hydroxy-2-hydropyrone-4,6-dicarboxylate; Parapyruvate; 4-Methylene-2-oxoglutarate; (1R,6S)-1,6-Dihydroxycyclohexa-2,4-diene-1-carboxylate; Cyclohexa-1,5-diene-1-carbonyl-CoA; 2-Aminobenzenesulfonate; 3-Sulfocatechol; 3-Hydroxypimeloyl-CoA; 3-Oxopimeloyl-CoA; 6-Carboxyhex-2-enoyl-CoA; 6-Hydroxycyclohex-1-ene-1-carbonyl-CoA; Cyclohexa-2,5-diene-1-carbonyl-CoA; Cyclohexa-1,4-diene-1-carbonyl-CoA; Cyclohex-1-ene-1-carbonyl-CoA; 2-Hydroxycyclohexane-1-carbonyl-CoA; 2-Oxocyclohexane-1-carbonyl-CoA; 6-Oxocyclohex-1-ene-1-carbonyl-CoA; Cyclohexane-1-carboxylate; Cyclohexane-1-carbonyl-CoA; 5-Carboxy-2-pentenoyl-CoA; (S)-5-Oxo-2,5-dihydrofuran-2-acetate; 3,4-Didehydroadipyl-CoA; 3,4-Didehydroadipyl-CoA semialdehyde; 2,3-Epoxy-2,3-dihydrobenzoyl-CoA; 2,6-Dihydroxybenzoate; cis-4-Hydroxycyclohexane-1-carboxylate; 4-Oxocyclohex-2-ene-1-carboxylate; 4-Oxocyclohex-2,5-dienecarboxylate

Related pathways:
  Glycolysis / Gluconeogenesis; Citrate cycle (TCA cycle); Tyrosine metabolism; Phenylalanine metabolism; Chlorocyclohexane and chlorobenzene degradation; Aminobenzoate degradation; Folate biosynthesis
